A KEGG organism pathway
Organism: Novilysobacter luteus (Prokaryotes > Bacteria > other Gammaproteobacteria > Novilysobacter)
Projected from a reference pathway through KEGG orthologs, so not all of it need apply to this organism.

Reaction sequence 1
Step 1: L-Glutamate => gamma-L-Glutamyl-L-cysteine. ATP + L-Glutamate + L-Cysteine <=> ADP + Orthophosphate + gamma-L-Glutamyl-L-cysteine (R00894, EC 6.3.2.2). Catalysed by glutamate---cysteine ligase: egtA (LYB30171_00316).
Step 2: gamma-L-Glutamyl-L-cysteine => Glutathione. ATP + gamma-L-Glutamyl-L-cysteine + Glycine <=> ADP + Orthophosphate + Glutathione (R00497, EC 6.3.2.3). Catalysed by glutathione synthase: gshB_1 (LYB30171_01194), gshB_2 (LYB30171_02167).

Further reactions
* NADPH + Glutathione disulfide => NADP+ + Glutathione. 2 Glutathione + NADP+ <=> Glutathione disulfide + NADPH + H+ (R00115, EC 1.8.1.7). Catalysed by glutathione reductase (NADPH): garB (LYB30171_01955).
* Glutathione => Cys-Gly + L-Glutamate. Glutathione + H2O <=> Cys-Gly + L-Glutamate (R00494, EC 3.4.19.13). Catalysed by gamma-glutamyltranspeptidase / glutathione hydrolase: ggt (LYB30171_00930).
* Cys-Gly => Glycine + L-Cysteine. Cys-Gly + H2O <=> L-Cysteine + Glycine (R00899, EC 3.4.11.1). Catalysed by leucyl aminopeptidase: pepA_1 (LYB30171_02278), pepA_2 (LYB30171_02393).
* Glutathione + L-Amino acid => (5-L-Glutamyl)-L-amino acid + Cys-Gly. Glutathione + L-Amino acid <=> Cys-Gly + (5-L-Glutamyl)-L-amino acid (R01262, EC 2.3.2.2). Catalysed by gamma-glutamyltranspeptidase / glutathione hydrolase: ggt.
* RX + Glutathione => R-S-Glutathione. RX + Glutathione <=> Halide + R-S-Glutathione (R03522, EC 2.5.1.18). Catalysed by glutathione S-transferase: yfcG_1 (LYB30171_00164), gstB (LYB30171_01151), gst (LYB30171_02034).
* R-S-Glutathione => R-S-Cysteinylglycine + L-Glutamate. R-S-Glutathione + H2O <=> R-S-Cysteinylglycine + L-Glutamate (R03916, EC 2.3.2.2). Catalysed by gamma-glutamyltranspeptidase / glutathione hydrolase: ggt.
* R-S-Cysteinylglycine => S-Substituted L-cysteine + Glycine. R-S-Cysteinylglycine + H2O <=> S-Substituted L-cysteine + Glycine (R04951, EC 3.4.11.1). Catalysed by leucyl aminopeptidase: pepA_1, pepA_2.
* Glutathione => Glutathione disulfide. 2 Glutathione + ROOH <=> Glutathione disulfide + H2O + ROH (R12578, EC 1.11.1.27). Catalysed by glutaredoxin/glutathione-dependent peroxiredoxin: PGdx (LYB30171_01497).
* NADP+ => NADPH. Isocitrate + NADP+ <=> 2-Oxoglutarate + CO2 + NADPH + H+ (R00267, EC 1.1.1.42). Catalysed by isocitrate dehydrogenase: icd_1 (LYB30171_00072).
* NADP+ => NADPH. beta-D-Glucose 6-phosphate + NADP+ <=> D-Glucono-1,5-lactone 6-phosphate + NADPH + H+ (R02736, EC 1.1.1.363, 1.1.1.49). Catalysed by glucose-6-phosphate 1-dehydrogenase: zwf (LYB30171_00144).
* Putrescine => Spermidine. S-Adenosylmethioninamine + Putrescine <=> 5'-Methylthioadenosine + Spermidine (R01920, EC 2.5.1.16). Catalysed by spermidine synthase: speE (LYB30171_02483).
* Cadaverine => Aminopropylcadaverine. S-Adenosylmethioninamine + Cadaverine <=> 5'-Methylthioadenosine + Aminopropylcadaverine (R08359, EC 2.5.1.16). Catalysed by spermidine synthase: speE.

Name of this pathway: Glutathione metabolism - Novilysobacter luteus
KEGG pathway llz00480
Class: Metabolism > Metabolism of other amino acids

Modules complete in this genome
* Glutathione biosynthesis, glutamate => glutathione (M00118)
